LOC107404563 targets
Ziziphus jujuba, PlantRegMap

Method: promoter motif matches that lie in conserved elements or pass the FunTFBS conservation filter

Targets with a functional binding site (FunTFBS) (9):
LOC107403368, LOC107430150, LOC107429588, LOC107429589, LOC107431549, LOC107412691, LOC107421838, LOC107431978, LOC107421852

Targets with a motif in a conserved element (62):
LOC107425289, LOC107434236, LOC107407143, LOC107427444, LOC107404839, LOC107422718, LOC107413630, LOC107430407, LOC107416503, LOC107418287, LOC107425476, LOC107426992, LOC107404313, LOC107415955, LOC107431700, LOC107429785, LOC107408013, LOC107407259, LOC107426349, LOC107424811, LOC107410862, LOC107429052, LOC107431173, TRNAS-GGA, LOC107425313,
LOC107406932, LOC107427285, LOC107412201, LOC107431185, LOC107432749, LOC107435546, LOC107426362, LOC107430006, LOC107426111, LOC107414275, LOC107411032, LOC107425765, LOC107413133, LOC107407231, LOC107432422, LOC107426493, LOC107407011, LOC107433338, LOC107407303, LOC107424784, LOC107426879, LOC107429714, LOC107429200, LOC107432788, LOC107405110,
LOC107413611, LOC107418098, LOC107411296, LOC107405586, LOC107435770, LOC107405288, LOC107434937, LOC107411916, TRNAK-UUU, LOC107403603, LOC107413631, LOC107412182
